N(7)-methylguanine-tRNA biosynthesis in Yoonia rosea

Class: tRNA modification. Proteins placed by automatic annotation (unreviewed entries).

Member: tRNA (guanine(46)-N(7))-methyltransferase (EC 2.1.1.33). Genes: trmB (SAMN05421665_1731, A0A1R3WZ61)
  guanosine(46) in tRNA + S-adenosyl-L-methionine = N(7)-methylguanosine(46) in tRNA + S-adenosyl-L-homocysteine [RHEA:42708]
